Pentose phosphate pathway in Lacrimispora celerecrescens

Class: Carbohydrate degradation. Proteins placed by automatic annotation (unreviewed entries).

Sub-pathway: D-glyceraldehyde 3-phosphate and beta-D-fructose 6-phosphate from D-ribose 5-phosphate and D-xylulose 5-phosphate (non-oxidative stage)
Step 2 of 3: transaldolase (EC 2.2.1.2). Genes: tal (IO98_16345, A0A084JJU0), tal (IO98_10825, A0A084JM08), tal (IO98_03415, A0A084JQV5)
  D-sedoheptulose 7-phosphate + D-glyceraldehyde 3-phosphate = D-erythrose 4-phosphate + beta-D-fructose 6-phosphate [RHEA:17053]
